LPS O-antigen biosynthesis in Pseudomonas corrugata

Class: Bacterial outer membrane biogenesis. Proteins placed by automatic annotation (unreviewed entries).

Member: dTDP-4-dehydrorhamnose reductase (EC 1.1.1.133). Genes: ALQ77_02338 (A0A3M3EIV7), ALQ77_03333 (A0A3M3EWM9)
  dTDP-beta-L-rhamnose + NADP(+) = dTDP-4-dehydro-beta-L-rhamnose + NADPH + H(+) [RHEA:21796]
